A KEGG organism pathway
Organism: Parabacteroides faecis (Prokaryotes > Bacteria > Bacteroidota > Parabacteroides)
Derived from the reference map by orthology, which does not show that the pathway is active here.

Reaction sequence 1:
Step 1: Propanoyl-CoA => (S)-Methylmalonyl-CoA. ATP + Propanoyl-CoA + HCO3- <=> ADP + Orthophosphate + (S)-Methylmalonyl-CoA (R01859, EC 6.4.1.3). Catalysed by propionyl-CoA carboxylase beta subunit: NXY11_18630, NXY11_08175.
Step 2: (S)-Methylmalonyl-CoA <=> (R)-Methylmalonyl-CoA. (R)-Methylmalonyl-CoA <=> (S)-Methylmalonyl-CoA (R02765, EC 5.1.99.1). Catalysed by methylmalonyl-CoA/ethylmalonyl-CoA epimerase: mce (NXY11_02595).
Step 3: (R)-Methylmalonyl-CoA <=> Succinyl-CoA (R00833, EC 5.4.99.2). Catalysed by methylmalonyl-CoA mutase: mutA (NXY11_26435), scpA (NXY11_26440).

Further reactions:
* L-Leucine <=> 4-Methyl-2-oxopentanoate. L-Leucine + 2-Oxoglutarate <=> 4-Methyl-2-oxopentanoate + L-Glutamate (R01090, EC 2.6.1.42). Catalysed by branched-chain amino acid aminotransferase: NXY11_11555.
* 4-Methyl-2-oxopentanoate + Thiamin diphosphate => 3-Methyl-1-hydroxybutyl-ThPP. 4-Methyl-2-oxopentanoate + Thiamin diphosphate <=> 3-Methyl-1-hydroxybutyl-ThPP + CO2 (R07601, EC 1.2.4.4). Catalysed by 2-oxoisovalerate dehydrogenase E1 component: NXY11_07570.
* 3-Methyl-1-hydroxybutyl-ThPP + Enzyme N6-(lipoyl)lysine <=> [Dihydrolipoyllysine-residue (2-methylpropanoyl)transferase] S-(3-methylbutanoyl)dihydrolipoyllysine + Thiamin diphosphate (R07602, EC 1.2.4.4). Catalysed by 2-oxoisovalerate dehydrogenase E1 component: NXY11_07570.
* Enzyme N6-(dihydrolipoyl)lysine => Enzyme N6-(lipoyl)lysine. Enzyme N6-(dihydrolipoyl)lysine + NAD+ <=> Enzyme N6-(lipoyl)lysine + NADH + H+ (R07618, EC 1.8.1.4). Catalysed by dihydrolipoyl dehydrogenase: lpdA (NXY11_21620), lpdA (NXY11_07555).
* 3-Methyl-2-oxobutanoic acid + Thiamin diphosphate => 2-Methyl-1-hydroxypropyl-ThPP. 3-Methyl-2-oxobutanoic acid + Thiamin diphosphate <=> 2-Methyl-1-hydroxypropyl-ThPP + CO2 (R07599, EC 1.2.4.4). Catalysed by 2-oxoisovalerate dehydrogenase E1 component: NXY11_07570.
* 2-Methyl-1-hydroxypropyl-ThPP + Enzyme N6-(lipoyl)lysine <=> [Dihydrolipoyllysine-residue (2-methylpropanoyl)transferase] S-(2-methylpropanoyl)dihydrolipoyllysine + Thiamin diphosphate (R07600, EC 1.2.4.4). Catalysed by 2-oxoisovalerate dehydrogenase E1 component: NXY11_07570.
* (S)-3-Methyl-2-oxopentanoic acid + Thiamin diphosphate => 2-Methyl-1-hydroxybutyl-ThPP. (S)-3-Methyl-2-oxopentanoic acid + Thiamin diphosphate <=> 2-Methyl-1-hydroxybutyl-ThPP + CO2 (R07603, EC 1.2.4.4). Catalysed by 2-oxoisovalerate dehydrogenase E1 component: NXY11_07570.
* Enzyme N6-(lipoyl)lysine + 2-Methyl-1-hydroxybutyl-ThPP => [Dihydrolipoyllysine-residue (2-methylpropanoyl)transferase] S-(2-methylbutanoyl)dihydrolipoyllysine + Thiamin diphosphate. 2-Methyl-1-hydroxybutyl-ThPP + Enzyme N6-(lipoyl)lysine <=> [Dihydrolipoyllysine-residue (2-methylpropanoyl)transferase] S-(2-methylbutanoyl)dihydrolipoyllysine + Thiamin diphosphate (R07604, EC 1.2.4.4). Catalysed by 2-oxoisovalerate dehydrogenase E1 component: NXY11_07570.
* L-Valine <=> 3-Methyl-2-oxobutanoic acid. L-Valine + 2-Oxoglutarate <=> 3-Methyl-2-oxobutanoic acid + L-Glutamate (R01214, EC 2.6.1.42). Catalysed by branched-chain amino acid aminotransferase: NXY11_11555.
* L-Isoleucine <=> (S)-3-Methyl-2-oxopentanoic acid. L-Isoleucine + 2-Oxoglutarate <=> (S)-3-Methyl-2-oxopentanoic acid + L-Glutamate (R02199, EC 2.6.1.42). Catalysed by branched-chain amino acid aminotransferase: NXY11_11555.

The pathway described above: Valine, leucine and isoleucine degradation - Parabacteroides faecis
KEGG pathway pfai00280
Class: Metabolism > Amino acid metabolism
